Pathway: Arginine biosynthesis - Congregicoccus parvus
KEGG pathway oba00220
Organism: Congregicoccus parvus (Prokaryotes > Bacteria > Verrucomicrobiota > Congregicoccus)
Derived from the reference map by orthology, which does not show that the pathway is active here.
Only part of this genome's gene assignments is listed here.
Class: Metabolism > Amino acid metabolism

[Ornithine biosynthesis, glutamate => ornithine (module M00028, complete in this genome)]
Step 1: L-Glutamate => N-Acetyl-L-glutamate. Acetyl-CoA + L-Glutamate <=> CoA + N-Acetyl-L-glutamate (R00259, EC 2.3.1.1). Catalysed by amino-acid N-acetyltransferase: argA (ASA1KI_23670).
Step 2: N-Acetyl-L-glutamate => N-Acetyl-L-glutamate 5-phosphate. ATP + N-Acetyl-L-glutamate <=> ADP + N-Acetyl-L-glutamate 5-phosphate (R02649, EC 2.7.2.8). Catalysed by acetylglutamate kinase: argB (ASA1KI_08210).
Step 3: N-Acetyl-L-glutamate 5-phosphate => N-Acetyl-L-glutamate 5-semialdehyde. N-Acetyl-L-glutamate 5-semialdehyde + Orthophosphate + NADP+ <=> N-Acetyl-L-glutamate 5-phosphate + NADPH + H+ (R03443, EC 1.2.1.38). Catalysed by N-acetyl-gamma-glutamyl-phosphate reductase: argC (ASA1KI_04630).
Step 4: N-Acetyl-L-glutamate 5-semialdehyde => N-Acetylornithine. N-Acetylornithine + 2-Oxoglutarate <=> N-Acetyl-L-glutamate 5-semialdehyde + L-Glutamate (R02283, EC 2.6.1.11). Catalysed by acetylornithine/N-succinyldiaminopimelate aminotransferase: ASA1KI_08220.
Step 5: N-Acetylornithine => L-Ornithine. Reaction R00669 or R02282.

[Ornithine-ammonia cycle (module M00978, partly present)]
Step 1: Ammonia => L-Glutamine. ATP + L-Glutamate + Ammonia <=> ADP + Orthophosphate + L-Glutamine (R00253, EC 6.3.1.2). Catalysed by glutamine synthetase: glnA (ASA1KI_25160).
Step 2: L-Glutamine => Carbamoyl phosphate. 2 ATP + L-Glutamine + HCO3- + H2O <=> 2 ADP + Orthophosphate + L-Glutamate + Carbamoyl phosphate (R00575, EC 6.3.5.5). Catalysed by carbamoyl-phosphate synthase small subunit: carA (ASA1KI_39260).
Step 3: Carbamoyl phosphate => L-Citrulline. Carbamoyl phosphate + L-Ornithine <=> Orthophosphate + L-Citrulline (R01398, EC 2.1.3.3). Catalysed by ornithine carbamoyltransferase: argF (ASA1KI_08230).
Step 4: L-Citrulline => N-(L-Arginino)succinate. Reaction R01954.
Step 5: N-(L-Arginino)succinate => L-Arginine. N-(L-Arginino)succinate <=> Fumarate + L-Arginine (R01086, EC 4.3.2.1). Catalysed by argininosuccinate lyase: argH (ASA1KI_19740).
Step 6: L-Arginine => CO2 + Ammonia. Reaction R13308.

[Further reactions]
L-Glutamine => Ammonia. L-Glutamine + H2O <=> L-Glutamate + Ammonia (R00256, EC 3.5.1.2, 6.3.5.5). Catalysed by glutaminase: glsA (ASA1KI_08320); carbamoyl-phosphate synthase small subunit: carA.
Urea-1-carboxylate => CO2. Urea-1-carboxylate + H2O <=> 2 CO2 + 2 Ammonia (R00005, EC 3.5.1.54). Catalysed by allophanate hydrolase: atzF (ASA1KI_00870).
Urea => Ammonia + HCO3-. Urea + 2 H2O <=> HCO3- + 2 Ammonia (R13420, EC 3.5.1.5). Catalysed by urease subunit alpha: ureC (ASA1KI_00680).

[Modules complete in this genome]
Ornithine biosynthesis, glutamate => ornithine (M00028)
